A KEGG organism pathway
Organism: Rousettus aegyptiacus (Egyptian rousette) (Eukaryotes > Animals > Mammals > Chiroptera)
Genes are placed on KEGG's reference pathway by orthology. The organism may not use every step.

## Reaction sequence 1
Step 1: Palmitoyl-CoA => 3-Dehydrosphinganine. Palmitoyl-CoA + L-Serine <=> 3-Dehydrosphinganine + CoA + CO2 (R01281, EC 2.3.1.50). Catalysed by serine palmitoyltransferase: SPTLC3 (107507111), SPTLC2 (107516662), SPTLC1 (107518642).
Step 2: 3-Dehydrosphinganine => Sphinganine. Sphinganine + NADP+ <=> 3-Dehydrosphinganine + NADPH + H+ (R02978, EC 1.1.1.102). Catalysed by 3-dehydrosphinganine reductase: KDSR (107503918).
Step 3: Sphinganine => Dihydroceramide. Acyl-CoA + Sphinganine <=> CoA + Dihydroceramide (R06517, EC 2.3.1.291, 2.3.1.297, 2.3.1.298, 2.3.1.299). Catalysed by sphingoid base N-stearoyltransferase: CERS1 (107503723); sphingoid base N-palmitoyltransferase: CERS5 (107514286), CERS6 (107521030); very-long-chain ceramide synthase: CERS2 (107499037), CERS4 (107519920); very-long-chain ceramide synthase / ultra-long-chain ceramide synthase: CERS3 (107515791).
Step 4: Dihydroceramide => N-Acylsphingosine. Dihydroceramide + 2 Ferrocytochrome b5 + Oxygen + 2 H+ <=> N-Acylsphingosine + 2 Ferricytochrome b5 + 2 H2O (R06519, EC 1.14.19.17). Catalysed by sphingolipid 4-desaturase/C4-monooxygenase: DEGS2 (107497563), DEGS1 (107521085).
Step 5: N-Acylsphingosine => Sphingosine. N-Acylsphingosine + H2O <=> Fatty acid + Sphingosine (R01494, EC 3.5.1.23). Catalysed by alkaline ceramidase: ACER1 (107511083), ACER2 (107518599); acid ceramidase: ASAH1 (107502652); neutral ceramidase: ASAH2 (107515497).

## Reaction sequence 2
Step 1: N-Acylsphingosine => Glucosylceramide. UDP-glucose + N-Acylsphingosine <=> UDP + Glucosylceramide (R01497, EC 2.4.1.80). Catalysed by ceramide glucosyltransferase: UGCG (107500772).
Step 2: Glucosylceramide => Lactosylceramide. Glucosylceramide + UDP-alpha-D-galactose <=> Lactosylceramide + UDP (R03354, EC 2.4.1.274). Catalysed by beta-1,4-galactosyltransferase 6: B4GALT6 (107521759); beta-1,4-galactosyltransferase 5: B4GALT5 (107510330).

## Reaction sequence 3
Step 1: Sphingosine => Sphingosine 1-phosphate. Sphingosine + ATP <=> Sphingosine 1-phosphate + ADP (R01926, EC 2.7.1.91). Catalysed by sphingosine kinase: SPHK2 (107498846), SPHK1 (107501245).
Step 2: Sphingosine 1-phosphate => Ethanolamine phosphate. Sphingosine 1-phosphate <=> Ethanolamine phosphate + Hexadecenal (R06516, EC 4.1.2.27). Catalysed by sphinganine-1-phosphate aldolase: SGPL1 (107498214).

## Reaction sequence 4
Step 1: N-Acylsphingosine => Galactosylceramide. UDP-alpha-D-galactose + N-Acylsphingosine <=> UDP + Galactosylceramide (R01500, EC 2.4.1.47). Catalysed by ceramide galactosyltransferase: UGT8 (107510863).
Step 2: Galactosylceramide => Sulfatide. 3'-Phosphoadenylyl sulfate + Galactosylceramide <=> Adenosine 3',5'-bisphosphate + Sulfatide (R04017, EC 2.8.2.11). Catalysed by galactosylceramide sulfotransferase: GAL3ST1 (107505489).
Step 3: New starting compound: 1-Alkyl-2-acylglycerol => Galactosyl-1-alkyl-2-acylglycerol. 1-Alkyl-2-acylglycerol + UDP-alpha-D-galactose <=> Galactosyl-1-alkyl-2-acylglycerol + UDP (R10804, EC 2.4.1.47). Catalysed by ceramide galactosyltransferase: UGT8.
Step 4: Galactosyl-1-alkyl-2-acylglycerol => Seminolipid. 3'-Phosphoadenylyl sulfate + Galactosyl-1-alkyl-2-acylglycerol <=> Adenosine 3',5'-bisphosphate + Seminolipid (R10805, EC 2.8.2.11). Catalysed by galactosylceramide sulfotransferase: GAL3ST1.

## Further reactions
- Dihydroceramide => Sphinganine. Dihydroceramide + H2O <=> Fatty acid + Sphinganine (R06518, EC 3.5.1.23). Catalysed by dihydroceramidase: ACER3 (107519158); acid ceramidase: ASAH1; neutral ceramidase: ASAH2.
- Sphinganine => Sphinganine 1-phosphate. ATP + Sphinganine <=> ADP + Sphinganine 1-phosphate (R02976, EC 2.7.1.91). Catalysed by sphingosine kinase: SPHK2, SPHK1.
- Sphinganine 1-phosphate => Ethanolamine phosphate. Sphinganine 1-phosphate <=> Ethanolamine phosphate + Hexadecanal (R02464, EC 4.1.2.27). Catalysed by sphinganine-1-phosphate aldolase: SGPL1.
- Sphinganine 1-phosphate => Sphinganine. Sphinganine 1-phosphate + H2O <=> Sphinganine + Orthophosphate (R06520, EC 3.1.3.4). Catalysed by phospholipid phosphatase: PLPP2 (107500958), PLPP1 (107509645), PLPP3 (107518343); sphingosine-1-phosphate phosphatase 1: SGPP1 (107509326); sphingosine-1-phosphate phosphotase 2: SGPP2 (107516746).
- Phytoceramide => Phytosphingosine. Phytoceramide + H2O <=> Fatty acid + Phytosphingosine (R06528, EC 3.5.1.23). Catalysed by acid ceramidase: ASAH1; neutral ceramidase: ASAH2.
- N-Acylsphingosine => Ceramide 1-phosphate. ATP + N-Acylsphingosine <=> ADP + Ceramide 1-phosphate (R01495, EC 2.7.1.138). Catalysed by ceramide kinase: CERK (107500977).
- Ceramide 1-phosphate => N-Acylsphingosine. Ceramide 1-phosphate + H2O <=> N-Acylsphingosine + Orthophosphate (R06522, EC 3.1.3.4). Catalysed by phospholipid phosphatase: PLPP2, PLPP1, PLPP3; sphingosine-1-phosphate phosphatase 1: SGPP1; sphingosine-1-phosphate phosphotase 2: SGPP2.
- Galactosylceramide => N-Acylsphingosine. Galactosylceramide + H2O <=> D-Galactose + N-Acylsphingosine (R03617, EC 3.2.1.46). Catalysed by galactosylceramidase: GALC (107499539).
- Sphingomyelin => N-Acylsphingosine. Sphingomyelin + H2O <=> N-Acylsphingosine + Choline phosphate (R02541, EC 3.1.4.12). Catalysed by sphingomyelin phosphodiesterase: SMPD1 (107504370); sphingomyelin phosphodiesterase 2: SMPD2 (107518493); sphingomyelin phosphodiesterase 3: SMPD3 (107520519); sphingomyelin phosphodiesterase 4: SMPD4 (107497856).
- N-Acylsphingosine <=> Sphingomyelin. N-Acylsphingosine + Phosphatidylcholine <=> Sphingomyelin + 1,2-Diacyl-sn-glycerol (R08969, EC 2.7.8.27). Catalysed by sphingomyelin synthase / ceramide phosphoethanolamine synthase / phosphatidylethanolamine phospholipase C: SGMS1 (107515499), SGMS2 (107518804).
- N-Acylsphingosine => Ceramide phosphoethanolamine. Phosphatidylethanolamine + N-Acylsphingosine <=> Ceramide phosphoethanolamine + 1,2-Diacyl-sn-glycerol (R13541, EC 2.7.8.48). Catalysed by sphingomyelin synthase / ceramide phosphoethanolamine synthase / phosphatidylethanolamine phospholipase C: SGMS1, SGMS2; ceramide phosphoethanolamine synthase / phosphatidylethanolamine phospholipase C: SAMD8 (107518516).
- Digalactosylceramide => Galactosylceramide. Digalactosylceramide + H2O <=> Galactosylceramide + D-Galactose (R04019, EC 3.2.1.22). Catalysed by alpha-galactosidase: GLA (107503618).
- Sulfatide => Galactosylceramide. Sulfatide + H2O <=> Galactosylceramide + Sulfate (R04856, EC 3.1.6.8). Catalysed by arylsulfatase A: ARSA (107500279).
- Digalactosylceramide => Digalactosylceramide sulfate. 3'-Phosphoadenylyl sulfate + Digalactosylceramide <=> Adenosine 3',5'-bisphosphate + Digalactosylceramide sulfate (R05105, EC 2.8.2.11). Catalysed by galactosylceramide sulfotransferase: GAL3ST1.
- Sphingosine => N-Acylsphingosine. Acyl-CoA + Sphingosine <=> CoA + N-Acylsphingosine (R01496, EC 2.3.1.291, 2.3.1.297, 2.3.1.298, 2.3.1.299). Catalysed by sphingoid base N-stearoyltransferase: CERS1; sphingoid base N-palmitoyltransferase: CERS5, CERS6; very-long-chain ceramide synthase: CERS2, CERS4; very-long-chain ceramide synthase / ultra-long-chain ceramide synthase: CERS3.
- Sphingosine => Psychosine. UDP-alpha-D-galactose + Sphingosine <=> UDP + Psychosine (R01928, EC 2.4.1.47). Catalysed by ceramide galactosyltransferase: UGT8.
- Psychosine => Sphingosine. Psychosine + H2O <=> D-Galactose + Sphingosine (R13179, EC 3.2.1.46). Catalysed by galactosylceramidase: GALC.
- Glucosylceramide => N-Acylsphingosine. Glucosylceramide + H2O <=> D-Glucose + N-Acylsphingosine (R01498, EC 3.2.1.45). Catalysed by glucosylceramidase: GBA1 (107521506); non-lysosomal glucosylceramidase: GBA2 (107502776).
- Lactosylceramide => Glucosylceramide. Lactosylceramide + H2O <=> Glucosylceramide + D-Galactose (R03355, EC 3.2.1.23). Catalysed by beta-galactosidase: GLB1 (107508775).
- Lactosylceramide => Lactosylceramide sulfate. 3'-Phosphoadenylyl sulfate + Lactosylceramide <=> Adenosine 3',5'-bisphosphate + Lactosylceramide sulfate (R12960, EC 2.8.2.11). Catalysed by galactosylceramide sulfotransferase: GAL3ST1.
- Lactosylceramide sulfate => Lactosylceramide. Lactosylceramide sulfate + H2O <=> Lactosylceramide + Sulfate (R12961, EC 3.1.6.8). Catalysed by arylsulfatase A: ARSA.
- Lactosylceramide sulfate => Gangliotriaosylceramide-II3 sulfate. UDP-N-acetyl-D-galactosamine + Lactosylceramide sulfate <=> UDP + Gangliotriaosylceramide-II3 sulfate (R12962, EC 2.4.1.92). Catalysed by (N-Acetylneuraminyl)-galactosylglucosylceramide N-acetylgalactosaminyltransferase: B4GALNT1 (107501518).
- Gangliotriaosylceramide-II3 sulfate => Lactosylceramide sulfate. Gangliotriaosylceramide-II3 sulfate + H2O <=> Lactosylceramide sulfate + N-Acetyl-D-galactosamine (R12963, EC 3.2.1.52). Catalysed by hexosaminidase: HEXB (107498722), HEXA (107501116).
- Sphingosine 1-phosphate => Sphingosine. Sphingosine 1-phosphate + H2O <=> Sphingosine + Orthophosphate (R06521, EC 3.1.3.4). Catalysed by phospholipid phosphatase: PLPP2, PLPP1, PLPP3; sphingosine-1-phosphate phosphatase 1: SGPP1; sphingosine-1-phosphate phosphotase 2: SGPP2.
- GM4 => Galactosylceramide. Galactosylceramide + N-Acetylneuraminate <=> GM4 + H2O (R04018, EC 3.2.1.18). Catalysed by sialidase-1: NEU1 (107498467); sialidase-2/3/4: NEU2 (107505000), NEU4 (107505216), NEU3 (107519153).
- Globoside => alpha-D-Galactosyl-(1->4)-beta-D-galactosyl-(1->4)-beta-D-glucosyl-(1<->1)-ceramide. alpha-D-Galactosyl-(1->4)-beta-D-galactosyl-(1->4)-beta-D-glucosyl-(1<->1)-ceramide + N-Acetyl-D-galactosamine <=> Globoside + H2O (R04184, EC 3.2.1.52). Catalysed by hexosaminidase: HEXB, HEXA.
- alpha-D-Galactosyl-(1->4)-beta-D-galactosyl-(1->4)-beta-D-glucosyl-(1<->1)-ceramide => Lactosylceramide. alpha-D-Galactosyl-(1->4)-beta-D-galactosyl-(1->4)-beta-D-glucosyl-(1<->1)-ceramide + H2O <=> D-Galactose + Lactosylceramide (R03618, EC 3.2.1.22). Catalysed by alpha-galactosidase: GLA.
- D-Galactosyl-N-acetyl-D-galactosaminyl-(N-acetylneuraminyl)-D-galactosyl-D-glucosylceramide => N-Acetyl-D-galactosaminyl-(N-acetylneuraminyl)-D-galactosyl-D-glucosylceramide. D-Galactosyl-N-acetyl-D-galactosaminyl-(N-acetylneuraminyl)-D-galactosyl-D-glucosylceramide + H2O <=> N-Acetyl-D-galactosaminyl-(N-acetylneuraminyl)-D-galactosyl-D-glucosylceramide + D-Galactose (R04633, EC 3.2.1.23). Catalysed by beta-galactosidase: GLB1.
- N-Acetyl-D-galactosaminyl-(N-acetylneuraminyl)-D-galactosyl-D-glucosylceramide => GM3. N-Acetyl-D-galactosaminyl-(N-acetylneuraminyl)-D-galactosyl-D-glucosylceramide + H2O <=> GM3 + N-Acetyl-D-galactosamine (R04586, EC 3.2.1.52). Catalysed by hexosaminidase: HEXB, HEXA.
- GM3 => Lactosylceramide. Lactosylceramide + N-Acetylneuraminate <=> GM3 + H2O (R03491, EC 3.2.1.18). Catalysed by sialidase-1: NEU1; sialidase-2/3/4: NEU2, NEU4, NEU3.
- GA1 => GA2. GA1 + H2O <=> GA2 + D-Galactose (R05112, EC 3.2.1.23). Catalysed by beta-galactosidase: GLB1.
- GA2 => Lactosylceramide. GA2 + H2O <=> Lactosylceramide + N-Acetyl-D-galactosamine (R03492, EC 3.2.1.52). Catalysed by hexosaminidase: HEXB, HEXA.
- D-Glucosylsphingosine => Sphingosine. D-Glucosylsphingosine + H2O <=> D-Glucose + Sphingosine (R13178, EC 3.2.1.45). Catalysed by glucosylceramidase: GBA1; non-lysosomal glucosylceramidase: GBA2.

## Other genes on the map
- PSAPL1 (107501210): proactivator polypeptide-like 1 [K12382]
- PSAP (107519509): prosaposin isoform X1 [K12382]
- GM2A (107497177): ganglioside GM2 activator [K12383]

Name of this pathway: Sphingolipid metabolism - Rousettus aegyptiacus (Egyptian rousette)
KEGG pathway ray00600
Class: Metabolism > Lipid metabolism

## Modules complete in this genome
- Lactosylceramide biosynthesis (M00066)
- Sphingosine biosynthesis (M00099)
- Sphingosine degradation (M00100)
- Sulfoglycolipids biosynthesis, ceramide/1-alkyl-2-acylglycerol => sulfatide/seminolipid (M00067)
- Ceramide biosynthesis (M00094)
